A KEGG organism pathway
Organism: Aerococcus sp. Group 1 (Prokaryotes > Bacteria > Bacilli > Aerococcus)
The steps and any description are KEGG's general ones. This genome's genes are matched to them by orthology.
Only part of this genome's gene assignments is listed here.

[Genes]
- ppk1 (HMPREF9243_0688): polyphosphate kinase 1 [K00937; EC 2.7.4.1]
- HMPREF9243_0820: ATP synthase ab domain protein [K02117; EC 7.1.2.2, 7.2.2.1]
- HMPREF9243_1451: ATP synthase ab domain protein [K02117; EC 7.1.2.2, 7.2.2.1]
- HMPREF9243_0819: ATP synthase ab domain protein [K02118]
- HMPREF9243_0825: hypothetical protein [K02119]
- HMPREF9243_1454: putative ATP synthase, subunit E [K02121]
- HMPREF9243_1456: V-type sodium ATPase, I subunit [K02123]
- HMPREF9243_1100: DHHA2 domain protein [K15986; EC 3.6.1.1]

Name of this pathway: Oxidative phosphorylation - Aerococcus sp. Group 1
KEGG pathway aur00190
Class: Metabolism > Energy metabolism
